Organism: Ophiocordyceps camponoti-floridani. Proteins placed by automatic annotation (unreviewed entries).

Sub-pathway: glutathione from L-cysteine and L-glutamate
Step 1 of 2: glutamate--cysteine ligase (EC 6.3.2.2). Genes: GQ602_000744 (A0A8H4QCR7)
  L-cysteine + L-glutamate + ATP = gamma-L-glutamyl-L-cysteine + ADP + phosphate + H(+) [RHEA:13285]
Step 2 of 2: glutathione synthase (EC 6.3.2.3). Genes: GQ602_005090 (A0A8H4Q511)
  gamma-L-glutamyl-L-cysteine + glycine + ATP = glutathione + ADP + phosphate + H(+) [RHEA:13557]

Not placed at a step:
Other members. Genes: GQ602_000771 (A0A8H4QCT6)

Pathway: glutathione biosynthesis (sulfur metabolism) in Ophiocordyceps camponoti-floridani.
